Vesicle trafficking > retrograde trafficking > protein retrieval and recycling
Solanum tuberosum, MapMan bin assignment (Mercator4 v7, UniTato)

Identifier: 22.2.4
Parent bin: Vesicle trafficking > retrograde trafficking
Child terms with annotated genes: Vesicle trafficking > retrograde trafficking > protein retrieval and recycling > Retromer complex (12); Vesicle trafficking > retrograde trafficking > protein retrieval and recycling > Retriever complex (6); Vesicle trafficking > retrograde trafficking > protein retrieval and recycling > BLOC-1 regulatory complex (2)

Vesicle trafficking > retrograde trafficking > protein retrieval and recycling > Retromer complex (12):
- Soltu.DM.02G023520
- Soltu.DM.03G035470
- Soltu.DM.01G048660
- Soltu.DM.04G019600
- Soltu.DM.09G002850
- Soltu.DM.06G010340
- Soltu.DM.09G013580
- Soltu.DM.12G005160
- Soltu.DM.03G026920
- Soltu.DM.03G003540
- Soltu.DM.12G010490
- Soltu.DM.01G048610

Vesicle trafficking > retrograde trafficking > protein retrieval and recycling > Retriever complex (6):
Soltu.DM.03G026920, Soltu.DM.03G033040, Soltu.DM.06G008340, Soltu.DM.06G008350, Soltu.DM.07G027550, Soltu.DM.12G021560

Vesicle trafficking > retrograde trafficking > protein retrieval and recycling > BLOC-1 regulatory complex (2):
Soltu.DM.02G009050 Soltu.DM.11G021870
